Target: Ovol2
Organism: Rattus norvegicus (translated from human by orthology)
Identifier: A0A8I6GIM7

Regulation collected from pathway and interaction resources:
1. A0A8I6G5V3 inhibits Ovol2 [HINT, SIGNOR; PMID 33961781, 35896951]
2. Myc (Myc proto-oncogene protein) regulates transcription of Ovol2 [HTRIdb; PMID 18414489]
3. Ovol1 represses transcription of Ovol2 [ExTRI, NTNU.Curated; PMID 17049212]